# Vesicle trafficking > post-Golgi trafficking > vesicle tethering > TRAPP-III-complex-specific components > component TRAPPC8/TRS85

Organism: Acer truncatum
Source: MapMan bin assignment (PLAZA 5.0)

Genes assigned to this bin (1):
- Atru.chr8.1332

Identifier: 22.3.4.7.1
Parent bin: Vesicle trafficking > post-Golgi trafficking > vesicle tethering > TRAPP-III-complex-specific components
